L-valine biosynthesis in Microlunatus antarcticus

Class: Amino-acid biosynthesis. Proteins placed by automatic annotation (unreviewed entries).

Sub-pathway: L-valine from pyruvate
Step 1 of 4: acetolactate synthase (EC 2.2.1.6). Genes: FHX39_001262 (A0A7W5P6D7), FHX39_001261 (A0A7W5P6F4)
  2 pyruvate + H(+) = (2S)-2-acetolactate + CO2 [RHEA:25249]
Step 2 of 4: ketol-acid reductoisomerase (NADP(+)) (EC 1.1.1.86); ketol-acid reductoisomerase [NAD(P)(+)] (EC 1.1.1.383). Genes: ilvC (FHX39_001263, A0A7W5JTZ2)
  (2R)-2,3-dihydroxy-3-methylbutanoate + NADP(+) = (2S)-2-acetolactate + NADPH + H(+) [RHEA:22068]
  (2R,3R)-2,3-dihydroxy-3-methylpentanoate + NADP(+) = (S)-2-ethyl-2-hydroxy-3-oxobutanoate + NADPH + H(+) [RHEA:13493]
Step 3 of 4: dihydroxy-acid dehydratase (EC 4.2.1.9). Genes: ilvD (FHX39_001984, A0A7W5JVL6)
  (2R)-2,3-dihydroxy-3-methylbutanoate = 3-methyl-2-oxobutanoate + H2O [RHEA:24809]
  (2R,3R)-2,3-dihydroxy-3-methylpentanoate = (S)-3-methyl-2-oxopentanoate + H2O [RHEA:27694]
Step 3 of 4: dihydroxy-acid dehydratase (EC 4.2.1.9). Genes: ilvD (FHX39_001254, A0A7W5JU08)
  (2R,3R)-2,3-dihydroxy-3-methylpentanoate = (S)-3-methyl-2-oxopentanoate + H2O [RHEA:27694]
  (2R)-2,3-dihydroxy-3-methylbutanoate = 3-methyl-2-oxobutanoate + H2O [RHEA:24809]
Step 4 of 4: branched-chain-amino-acid transaminase (EC 2.6.1.42). Genes: FHX39_001268 (A0A7W5JU18)
  L-leucine + 2-oxoglutarate = 4-methyl-2-oxopentanoate + L-glutamate [RHEA:18321]
  L-valine + 2-oxoglutarate = 3-methyl-2-oxobutanoate + L-glutamate [RHEA:24813]
  L-isoleucine + 2-oxoglutarate = (S)-3-methyl-2-oxopentanoate + L-glutamate [RHEA:24801]
